Arginine biosynthesis - Marinobacter similis
KEGG pathway msx00220
Organism: Marinobacter similis (Prokaryotes > Bacteria > other Gammaproteobacteria > Marinobacter)
Derived from the reference map by orthology, which does not show that the pathway is active here.
Class: Metabolism > Amino acid metabolism

## Ornithine biosynthesis, glutamate => ornithine (module M00028, partly present)
1. L-Glutamate => N-Acetyl-L-glutamate. Acetyl-CoA + L-Glutamate <=> CoA + N-Acetyl-L-glutamate (R00259, EC 2.3.1.1). Catalysed by glutamate N-acetyltransferase / amino-acid N-acetyltransferase: argJ (AU14_08830); amino-acid N-acetyltransferase: AU14_08305.
2. N-Acetyl-L-glutamate => N-Acetyl-L-glutamate 5-phosphate. ATP + N-Acetyl-L-glutamate <=> ADP + N-Acetyl-L-glutamate 5-phosphate (R02649, EC 2.7.2.8). Catalysed by acetylglutamate kinase: AU14_08290.
3. N-Acetyl-L-glutamate 5-phosphate => N-Acetyl-L-glutamate 5-semialdehyde. N-Acetyl-L-glutamate 5-semialdehyde + Orthophosphate + NADP+ <=> N-Acetyl-L-glutamate 5-phosphate + NADPH + H+ (R03443, EC 1.2.1.38). Catalysed by N-acetyl-gamma-glutamyl-phosphate reductase: argC (AU14_12000).
4. N-Acetyl-L-glutamate 5-semialdehyde => N-Acetylornithine. Reaction R02283. No gene is listed for this step.
5. N-Acetylornithine <=> L-Ornithine. N-Acetylornithine + L-Glutamate <=> L-Ornithine + N-Acetyl-L-glutamate (R02282, EC 2.3.1.35). Catalysed by glutamate N-acetyltransferase / amino-acid N-acetyltransferase: argJ.

## Further reactions
  Carbamoyl phosphate => L-Citrulline. Carbamoyl phosphate + L-Ornithine <=> Orthophosphate + L-Citrulline (R01398, EC 2.1.3.3). Catalysed by ornithine carbamoyltransferase: AU14_09415.
  L-Glutamate <=> Ammonia. L-Glutamate + NADP+ + H2O <=> 2-Oxoglutarate + Ammonia + NADPH + H+ (R00248, EC 1.4.1.4). Catalysed by glutamate dehydrogenase (NADP+): AU14_05795.
  Urea => Ammonia + HCO3-. Urea + 2 H2O <=> HCO3- + 2 Ammonia (R13420, EC 3.5.1.5). Catalysed by urease subunit beta: AU14_05140; urease subunit gamma: ureA (AU14_05135).
  2-Oxoglutarate => L-Glutamate. L-Alanine + 2-Oxoglutarate <=> Pyruvate + L-Glutamate (R00258, EC 2.6.1.2). Catalysed by alanine-synthesizing transaminase: AU14_00445.
